Molybdopterin biosynthesis in Dietzia timorensis ID05-A0528

Genome GCF_001659785.1 (Actinomycetota); 10 of 12 orthologous groups present.

- ModA, ABC-type molybdate transport system, periplasmic component (COG0725): BJL86_RS17255 (WP_197487501.1, 277 aa)
- ModB, ABC-type molybdate transport system, permease component (COG4149): BJL86_RS17250 (WP_067470760.1, 266 aa)
- MoaA, GTP 3',8-cyclase MoaA (COG2896; EC 4.1.99.22): BJL86_RS13835 (WP_067470764.1, 327 aa)
- MoaC, Molybdenum cofactor biosynthesis enzyme MoaC (COG0315; EC 4.6.1.17): BJL86_RS13840 (WP_082908252.1, 378 aa)
- MoaE, Molybdopterin synthase catalytic subunit MoaE (COG0314; EC 2.8.1.12): BJL86_RS13845 (WP_067470766.1, 146 aa)
- MoaD, Molybdopterin synthase sulfur carrier subunit MoaD (COG1977; EC 2.8.1.12): BJL86_RS13830 (WP_067470762.1, 86 aa)
- MobA, Molybdopterin-guanine dinucleotide biosynthesis protein A (COG0746; EC 2.7.7.77): BJL86_RS13760 (WP_067470740.1, 213 aa)
- ThiF, Molybdopterin biosynthesis adenylyltransferase (COG0476; EC 2.7.7.80): BJL86_RS05205 (WP_067474862.1, 404 aa)
- MoeA, Molybdopterin Mo-transferase (COG0303; EC 2.10.1.1): BJL86_RS11280 (WP_067476250.1, 470 aa), BJL86_RS13755 (WP_067470738.1, 425 aa)
- MoaB, Molybdopterin adenylyltransferase MoaB/MogA (COG0521; EC 2.7.7.75): BJL86_RS11310 (WP_075844977.1, 189 aa), BJL86_RS13840 (WP_082908252.1, 378 aa)
Not found in this genome: ModC (COG4148), MobB (COG1763)
